Vancomycin resistance - Bifidobacterium catenulatum subsp. kashiwanohense JCM 15439 = DSM 21854
KEGG pathway bks01502
Organism: Bifidobacterium catenulatum subsp. kashiwanohense JCM 15439 = DSM 21854 (Prokaryotes > Bacteria > Actinomycetota > Bifidobacterium)
Derived from the reference map by orthology, which does not show that the pathway is active here.
Class: Human Diseases > Drug resistance: antimicrobial

Genes
* BBKW_0197: D-alanine-D-alanine ligase [K01921; EC 6.3.2.4]
* BBKW_0522: alanine racemase [K01775; EC 5.1.1.1]
* BBKW_1412: UDP-N-acetylmuramoylalanyl-D-glutamyl-2,6-diaminopimelate--D-alanyl-D-alanyl ligase [K01929; EC 6.3.2.10]
* BBKW_1411: phospho-N-acetylmuramoyl-pentapeptide-transferase [K01000; EC 2.7.8.13]
* BBKW_1408: N-acetylglucosaminyl transferase [K02563; EC 2.4.1.227]
